Organism: Nakamurella aerolata. Proteins placed by automatic annotation (unreviewed entries).

Sub-pathway: NH(3) and pyruvate from L-alanine
Step 1 of 1: alanine dehydrogenase (EC 1.4.1.1). Genes: ald (HKD39_10465, A0A849AAI2)
  L-alanine + NAD(+) + H2O = pyruvate + NH4(+) + NADH + H(+) [RHEA:18405]

Pathway: L-alanine degradation via dehydrogenase pathway (amino-acid degradation) in Nakamurella aerolata.
